L-arginine biosynthesis in Methanolobus halotolerans

Class: Amino-acid biosynthesis. Proteins placed by automatic annotation (unreviewed entries).

Sub-pathway: L-ornithine and N-acetyl-L-glutamate from L-glutamate and N(2)-acetyl-L-ornithine (cyclic)
Step 1 of 1: glutamate N-acetyltransferase (EC 2.3.1.35). Genes: argJ (CUN85_08995, A0A4E0Q8W9)
  N(2)-acetyl-L-ornithine + L-glutamate = N-acetyl-L-glutamate + L-ornithine [RHEA:15349]

Sub-pathway: N(2)-acetyl-L-ornithine from L-glutamate
Step 2 of 4: acetylglutamate kinase (EC 2.7.2.8). Genes: argB (CUN85_05290, A0A4E0PWK6)
  N-acetyl-L-glutamate + ATP = N-acetyl-L-glutamyl 5-phosphate + ADP [RHEA:14629]
Step 3 of 4: N-acetyl-gamma-glutamyl-phosphate reductase (EC 1.2.1.38). Genes: argC (CUN85_08985, A0A4E0PY42)
  N-acetyl-L-glutamate 5-semialdehyde + phosphate + NADP(+) = N-acetyl-L-glutamyl 5-phosphate + NADPH + H(+) [RHEA:21588]
Step 4 of 4: acetylornithine transaminase (EC 2.6.1.11). Genes: argD (CUN85_01700, A0A4E0QC91)
  N(2)-acetyl-L-ornithine + 2-oxoglutarate = N-acetyl-L-glutamate 5-semialdehyde + L-glutamate [RHEA:18049]

Sub-pathway: carbamoyl phosphate from bicarbonate
Step 1 of 1: carbamoyl-phosphate synthase (glutamine-hydrolyzing) (EC 6.3.5.5). Genes: carA (CUN85_10480, A0A4E0Q3J0), carA (CUN85_06625, A0A4E0QZZ5)
  hydrogencarbonate + L-glutamine + 2 ATP + H2O = carbamoyl phosphate + L-glutamate + 2 ADP + phosphate + 2 H(+) [RHEA:18633]
  L-glutamine + H2O = L-glutamate + NH4(+) [RHEA:15889]
Step 1 of 1: carbamoyl-phosphate synthase (glutamine-hydrolyzing) (EC 6.3.5.5); carbamoyl-phosphate synthase (ammonia) (EC 6.3.4.16). Genes: carB (CUN85_06630, A0A4E0Q5N9)
  hydrogencarbonate + L-glutamine + 2 ATP + H2O = carbamoyl phosphate + L-glutamate + 2 ADP + phosphate + 2 H(+) [RHEA:18633]
  hydrogencarbonate + NH4(+) + 2 ATP = carbamoyl phosphate + 2 ADP + phosphate + 2 H(+) [RHEA:18029]

Sub-pathway: L-arginine from L-ornithine and carbamoyl phosphate
Step 2 of 3: argininosuccinate synthase (EC 6.3.4.5). Genes: argG (CUN85_06635, A0A4E0QRY9)
  L-citrulline + L-aspartate + ATP = 2-(N(omega)-L-arginino)succinate + AMP + diphosphate + H(+) [RHEA:10932]
Step 3 of 3: argininosuccinate lyase (EC 4.3.2.1). Genes: argH (CUN85_06715, A0A4E0Q685)
  2-(N(omega)-L-arginino)succinate = fumarate + L-arginine [RHEA:24020]
